# Lipid metabolism > sphingolipid metabolism > complex sphingolipid biosynthesis > sphingolipid fatty acid 2-hydroxylase (FAH)

Organism: Solanum lycopersicum
Source: MapMan bin assignment (MapMan store resource 539)

Genes assigned to this bin (3):
- LOC101256740 (dihydroceramide fatty acyl 2-hydroxylase FAH1)
- LOC101265381 (dihydroceramide fatty acyl 2-hydroxylase FAH1)
- Solyc02g022890

Identifier: 5.4.3.2
Parent bin: Lipid metabolism > sphingolipid metabolism > complex sphingolipid biosynthesis
